Protein glycosylation in Atta cephalotes

Class: Protein modification. Proteins placed by automatic annotation (unreviewed entries).

Member: alpha-1,3-mannosyl-glycoprotein 2-beta-N-acetylglucosaminyltransferase (EC 2.4.1.101). Genes: 105626038 (A0A158NYY3)
  N(4)-(alpha-D-Man-(1->3)-[alpha-D-Man-(1->3)-[alpha-D-Man-(1->6)]-alpha-D-Man-(1->6)]-beta-D-Man-(1->4)-beta-D-GlcNAc-(1->4)-beta-D-GlcNAc)-L-asparaginyl-[protein] (N-glucan mannose isomer 5A1,2) + UDP-N-acetyl-alpha-D-glucosamine = N(4)-{beta-D-GlcNAc-(1->2)-alpha-D-Man-(1->3)-[alpha-D-Man-(1->3)-[alpha-D-Man-(1->6)]-alpha-D-Man-(1->6)]-beta-D-Man-(1->4)-beta-D-GlcNAc-(1->4)-beta-D-GlcNAc}-L-asparaginyl-[protein] + UDP + H(+) [RHEA:11456]
Member: alpha-1,6-mannosyl-glycoprotein 2-beta-N-acetylglucosaminyltransferase (EC 2.4.1.143). Genes: 105621431 (A0A158NL83)
  an N(4)-{beta-D-GlcNAc-(1->2)-alpha-D-Man-(1->3)-[alpha-D-Man-(1->6)]-beta-D-Man-(1->4)-beta-D-GlcNAc-(1->4)-beta-D-GlcNAc}-L-asparaginyl-[protein] + UDP-N-acetyl-alpha-D-glucosamine = N(4)-{beta-D-GlcNAc-(1->2)-alpha-D-Man-(1->3)-[beta-D-GlcNAc-(1->2)-alpha-D-Man-(1->6)]-beta-D-Man-(1->4)-beta-D-GlcNAc-(1->4)-beta-D-GlcNAc}-L-asparaginyl-[protein] + UDP + H(+) [RHEA:12941]
Member: glycoprotein 6-alpha-L-fucosyltransferase (EC 2.4.1.68). Genes: 105619499 (W4WWN8)
  N(4)-{beta-D-GlcNAc-(1->2)-alpha-D-Man-(1->3)-[beta-D-GlcNAc-(1->2)-alpha-D-Man-(1->6)]-beta-D-Man-(1->4)-beta-D-GlcNAc-(1->4)-beta-D-GlcNAc}-L-asparaginyl-[protein] + GDP-beta-L-fucose = an N(4)-{beta-D-GlcNAc-(1->2)-alpha-D-Man-(1->3)-[beta-D-GlcNAc-(1->2)-alpha-D-Man-(1->6)]-beta-D-Man-(1->4)-beta-D-GlcNAc-(1->4)-[alpha-L-Fuc-(1->6)]-beta-D-GlcNAc}-L-asparaginyl-[protein] + GDP + H(+) [RHEA:12985]
Member: UDP-N-acetylglucosamine--dolichyl-phosphate N-acetylglucosaminephosphotransferase (EC 2.7.8.15). Genes: 105617965 (A0A158NBI3)
  a di-trans,poly-cis-dolichyl phosphate + UDP-N-acetyl-alpha-D-glucosamine = an N-acetyl-alpha-D-glucosaminyl-diphospho-di-trans,poly-cis-dolichol + UMP [RHEA:13289]
Member: dolichyldiphosphatase (EC 3.6.1.43). Genes: 105624252 (A0A158NTZ2)
  a di-trans,poly-cis-dolichyl diphosphate + H2O = a di-trans,poly-cis-dolichyl phosphate + phosphate + H(+) [RHEA:14385]
Member: xylosylprotein 4-beta-galactosyltransferase (EC 2.4.1.133). Genes: 105621491 (A0A158NLH9)
  3-O-(beta-D-xylosyl)-L-seryl-[protein] + UDP-alpha-D-galactose = 3-O-(beta-D-galactosyl-(1->4)-beta-D-xylosyl)-L-seryl-[protein] + UDP + H(+) [RHEA:15297]
Member: dolichyl-phosphate-mannose--protein mannosyltransferase (EC 2.4.1.109). Genes: 105623874 (A0A158NSY2), 105624074 (A0A158NTG6), 105625763 (A0A158NY64)
  a di-trans,poly-cis-dolichyl beta-D-mannosyl phosphate + L-seryl-[protein] = 3-O-(alpha-D-mannosyl)-L-seryl-[protein] + a di-trans,poly-cis-dolichyl phosphate + H(+) [RHEA:17377]
  a di-trans,poly-cis-dolichyl beta-D-mannosyl phosphate + L-threonyl-[protein] = 3-O-(alpha-D-mannosyl)-L-threonyl-[protein] + a di-trans,poly-cis-dolichyl phosphate + H(+) [RHEA:53396]
Member: dolichyl-phosphate beta-D-mannosyltransferase (EC 2.4.1.83). Genes: 105621542 (A0A158NLJ6)
  a di-trans,poly-cis-dolichyl phosphate + GDP-alpha-D-mannose = a di-trans,poly-cis-dolichyl beta-D-mannosyl phosphate + GDP [RHEA:21184]
Member: dolichyl-diphosphooligosaccharide--protein glycotransferase (EC 2.4.99.18). Genes: 105618230 (A0A158NCA4), 105618742 (A0A158NDQ5)
  a di-trans,poly-cis-dolichyl diphosphooligosaccharide + L-asparaginyl-[protein] = N(4)-(oligosaccharide-(1->4)-N-acetyl-beta-D-glucosaminyl-(1->4)-N-acetyl-beta-D-glucosaminyl)-L-asparaginyl-[protein] + a di-trans,poly-cis-dolichyl diphosphate + H(+) [RHEA:22980]
Member: galactosylgalactosylxylosylprotein 3-beta-glucuronosyltransferase (EC 2.4.1.135). Genes: 105617474 (A0A158NA63), 105621142 (A0A158NKE5)
  3-O-(beta-D-galactosyl-(1->3)-beta-D-galactosyl-(1->4)-beta-D-xylosyl)-L-seryl-[protein] + UDP-alpha-D-glucuronate = 3-O-(beta-D-GlcA-(1->3)-beta-D-Gal-(1->3)-beta-D-Gal-(1->4)-beta-D-Xyl)-L-seryl-[protein] + UDP + H(+) [RHEA:24168]
Member: GDP-Man:Man1GlcNAc2-PP-dolichol alpha-1,3-mannosyltransferase (EC 2.4.1.132); GDP-Man:Man2GlcNAc2-PP-dolichol alpha-1,6-mannosyltransferase (EC 2.4.1.257). Genes: 105622020 (A0A158NMT7)
  a beta-D-Man-(1->4)-beta-D-GlcNAc-(1->4)-alpha-D-GlcNAc-diphospho-di-trans,poly-cis-dolichol + GDP-alpha-D-mannose = an alpha-D-Man-(1->3)-beta-D-Man-(1->4)-beta-D-GlcNAc-(1->4)-alpha-D-GlcNAc-diphospho-di-trans,poly-cis-dolichol + GDP + H(+) [RHEA:29515]
  an alpha-D-Man-(1->3)-beta-D-Man-(1->4)-beta-D-GlcNAc-(1->4)-alpha-D-GlcNAc-diphospho-di-trans,poly-cis-dolichol + GDP-alpha-D-mannose = an alpha-D-Man-(1->3)-[alpha-D-Man-(1->6)]-beta-D-Man-(1->4)-beta-D-GlcNAc-(1->4)-alpha-D-GlcNAc-diphospho-di-trans,poly-cis-dolichol + GDP + H(+) [RHEA:29519]
Member: GDP-Man:Man3GlcNAc2-PP-dolichol alpha-1,2-mannosyltransferase (EC 2.4.1.131). Genes: 105620062 (A0A158NHF4)
  an alpha-D-Man-(1->3)-[alpha-D-Man-(1->6)]-beta-D-Man-(1->4)-beta-D-GlcNAc-(1->4)-alpha-D-GlcNAc-diphospho-di-trans,poly-cis-dolichol + 2 GDP-alpha-D-mannose = an alpha-D-Man-(1->2)-alpha-D-Man-(1->2)-alpha-D-Man-(1->3)-[alpha-D-Man-(1->6)]-beta-D-Man-(1->4)-beta-D-GlcNAc-(1->4)-alpha-D-GlcNAc-diphospho-di-trans,poly-cis-dolichol + 2 GDP + 2 H(+) [RHEA:29523]
Member: dolichyl-P-Man:Man7GlcNAc2-PP-dolichol alpha-1,6-mannosyltransferase (EC 2.4.1.260). Genes: 105625286 (A0A158NWV7)
  an alpha-D-Man-(1->2)-alpha-D-Man-(1->2)-alpha-D-Man-(1->3)-[alpha-D-Man-(1->2)-alpha-D-Man-(1->3)-alpha-D-Man-(1->6)]-beta-D-Man-(1->4)-beta-D-GlcNAc-(1->4)-alpha-D-GlcNAc-diphospho-di-trans,poly-cis-dolichol + a di-trans,poly-cis-dolichyl beta-D-mannosyl phosphate = an alpha-D-Man-(1->2)-alpha-D-Man-(1->2)-alpha-D-Man-(1->3)-[alpha-D-Man-(1->2)-alpha-D-Man-(1->3)-[alpha-D-Man-(1->6)]-alpha-D-Man-(1->6)]-beta-D-Man-(1->4)-beta-D-GlcNAc-(1->4)-alpha-D-GlcNAc-diphospho-di-trans,poly-cis-dolichol + a di-trans,poly-cis-dolichyl phosphate + H(+) [RHEA:29535]
Member. Genes: 105625595 (A0A158NXQ0)
  3-O-[beta-D-Xyl-(1->4)-Rib-ol-P-Rib-ol-P-3-beta-D-GalNAc-(1->3)-beta-D-GlcNAc-(1->4)-(O-6-P-alpha-D-Man)]-Thr-[protein] + UDP-alpha-D-glucuronate = 3-O-[beta-D-GlcA-(1->3)-beta-D-Xyl-(1->4)-Rib-ol-P-Rib-ol-P-3-beta-D-GalNAc-(1->3)-beta-D-GlcNAc-(1->4)-(O-6-P-alpha-D-Man)]-Thr-[protein] + UDP + H(+) [RHEA:46860]
Member: polypeptide N-acetylgalactosaminyltransferase (EC 2.4.1.41). Genes: 105620681 (A0A158NJ53), 105623011 (A0A158NQJ6), 105626154 (A0A158NZ99)
  L-threonyl-[protein] + UDP-N-acetyl-alpha-D-galactosamine = a 3-O-[N-acetyl-alpha-D-galactosaminyl]-L-threonyl-[protein] + UDP + H(+) [RHEA:52424]
  L-seryl-[protein] + UDP-N-acetyl-alpha-D-galactosamine = a 3-O-[N-acetyl-alpha-D-galactosaminyl]-L-seryl-[protein] + UDP + H(+) [RHEA:23956]
Member: ditrans,polycis-polyprenyl diphosphate synthase [(2E,6E)-farnesyl diphosphate specific] (EC 2.5.1.87). Genes: 105625044 (A0A158NW68)
  n isopentenyl diphosphate + (2E,6E)-farnesyl diphosphate = a di-trans,poly-cis-polyprenyl diphosphate + n diphosphate [RHEA:53008]
Member: dolichyl-phosphate-mannose--protein mannosyltransferase (EC 2.4.1.109). Genes: 105621586 (A0A158NLN7), 105626365 (A0A158NZU9)
  a di-trans,poly-cis-dolichyl beta-D-mannosyl phosphate + L-threonyl-[protein] = 3-O-(alpha-D-mannosyl)-L-threonyl-[protein] + a di-trans,poly-cis-dolichyl phosphate + H(+) [RHEA:53396]
  a di-trans,poly-cis-dolichyl beta-D-mannosyl phosphate + L-seryl-[protein] = 3-O-(alpha-D-mannosyl)-L-seryl-[protein] + a di-trans,poly-cis-dolichyl phosphate + H(+) [RHEA:17377]
Member. Genes: 105624702 (A0A158NV88)
  N(4)-(alpha-D-Man-(1->2)-alpha-D-Man-(1->2)-alpha-D-Man-(1->3)-[alpha-D-Man-(1->2)-alpha-D-Man-(1->3)-[alpha-D-Man-(1->2)-alpha-D-Man-(1->6)]-alpha-D-Man-(1->6)]-beta-D-Man-(1->4)-beta-D-GlcNAc-(1->4)-beta-D-GlcNAc)-L-asparaginyl-[protein] (N-glucan mannose isomer 9A1,2,3B1,2,3) + UDP-alpha-D-glucose = N(4)-(alpha-D-Glc-(1->3)-alpha-D-Man-(1->2)-alpha-D-Man-(1->2)-alpha-D-Man-(1->3)-[alpha-D-Man-(1->2)-alpha-D-Man-(1->3)-[alpha-D-Man-(1->2)-alpha-D-Man-(1->6)]-alpha-D-Man-(1->6)]-beta-D-Man-(1->4)-beta-D-GlcNAc-(1->4)-beta-D-GlcNAc)-L-asparaginyl-[protein] + UDP + H(+) [RHEA:61304]
Member: peptide-O-fucosyltransferase (EC 2.4.1.221). Genes: 105619794 (A0A158NGP3)
  L-threonyl-[protein] + GDP-beta-L-fucose = 3-O-(alpha-L-fucosyl)-L-threonyl-[protein] + GDP + H(+) [RHEA:70491]
  L-seryl-[protein] + GDP-beta-L-fucose = 3-O-(alpha-L-fucosyl)-L-seryl-[protein] + GDP + H(+) [RHEA:63644]
Member: polyprenal reductase (EC 1.3.1.94). Genes: 105627262 (A0A158P2D1)
  a di-trans,poly-cis-dolichal + NADP(+) = a di-trans,poly-cis-polyprenal + NADPH + H(+) [RHEA:80727]
Other members. Genes: fut8 (A0A0A1TTM1), 105617420 (A0A158NA07), 105617621 (A0A158NAK7), 105617733 (A0A158NAW9), 105617805 (A0A158NB40), 105618921 (A0A158NE82), 105619256 (A0A158NF62), 105619410 (A0A158NFL3), 105619515 (A0A158NFW4), 105619579 (A0A158NG28), 105619925 (A0A158NH22), 105621197 (A0A158NKJ8), 105622398 (A0A158NNV6), 105623447 (A0A158NRS1), 105623712 (A0A158NSH7), 105623805 (A0A158NSR3), 105624192 (A0A158NTT3), 105624787 (A0A158NVG9), 105625179 (A0A158NWK2), 105625379 (A0A158NX45), 105626811 (A0A158P137), 105627076 (A0A158P1T7), 105627349 (A0A158P2L7), 105627764 (A0A158P3S6)
